EMBL GEMs Deinococcus reticulitermitis CGMCC 1 10218: Vitamins and Cofactor Biosynthesis
Organism: Deinococcus reticulitermitis CGMCC 1 10218
9 reactions and 9 genes.
The model file names no subsystems; reactions are grouped by the subsystem or pathway that their identifiers have in BiGG, VMH, KEGG or MetaCyc, so a group may be only a fragment of its pathway.

1. Acyl Carrier Protein Synthase, EC 3.6.1.-
   CoA + H2O => 2 H+ + Pantetheine 4'-phosphate + Adenosine 3',5'-bisphosphate  (cytosol)
   Genes: WP_092262534.1

2. Futalosine synthase
   Chorismate + H+ + IMP + Phosphoenolpyruvate => CO2 + 2 Phosphate + Pyruvate + Futalosine  (cytosol)
   Genes: WP_092263221.1

3. Futalosine hydrolase, EC 3.2.2.26
   H2O + Futalosine => Hypoxanthine + De-hypoxanthine futalosine  (cytosol)
   Genes: WP_092262808.1

4. Dehypoxanthinylfutalosine cyclase
   2 S-Adenosyl-L-methionine + 2 Flavodoxin reduced + De-hypoxanthine futalosine => 2 5'-Deoxyadenosine + 2 Flavodoxin semi oxidized + 2 L-Methionine + Cyclic de-hypoxanthine futalosine  (cytosol)
   Genes: WP_092263217.1 or WP_092265487.1

5. 1,4-dihydroxy-6-naphthoate synthase
   Cyclic de-hypoxanthine futalosine => 1,4-Dihydroxy-2-naphthoate + D-Glyceraldehyde  (cytosol)
   Genes: WP_092263651.1

6. 5,10-methylenetetrahydrofolate reductase (FADH2), EC 1.7.99.5
   FADH2 + H+ + 5,10-Methylenetetrahydrofolate => 5-Methyltetrahydrofolate + FAD  (cytosol)

7. Phosphopantothenate-cysteine ligase, EC 6.3.2.5
   D-4'-Phosphopantothenate + CTP + L-Cysteine => N-((R)-4-Phosphopantothenoyl)-L-cysteine + CDP + H+ + Phosphate  (cytosol)
   Genes: WP_092263907.1

8. Oxygen Independent coproporphyrinogen-III oxidase
   2 S-Adenosyl-L-methionine + Coproporphyrinogen III + 2 NADPH + 2 Ferredoxin (oxidized form 4:2) => 2 CO2 + 2 5'-Deoxyadenosine + 2 H+ + 2 L-Methionine + 2 NADP+ + Protoporphyrinogen IX + 2 Ferredoxin (reduced form 4:2)  (cytosol)
   Genes: WP_092264358.1

9. 2C-methyl-D-erythritol 2,4 cyclodiphosphate dehydratase
   2-C-methyl-D-erythritol 2,4-cyclodiphosphate + H+ + Ferredoxin (reduced form 4:2) => 1-hydroxy-2-methyl-2-(E)-butenyl 4-diphosphate + H2O + Ferredoxin (oxidized form 4:2)  (cytosol)
   Genes: WP_092265621.1

Genes: WP_092262534.1, WP_092264358.1, WP_092263651.1, WP_092263217.1, WP_092265487.1, WP_092262808.1, WP_092263221.1, WP_092265621.1, WP_092263907.1